3-methylthiopropanoate biosynthesis

Organism: Arabidopsis thaliana
Source: AraCyc 15.0
This pathway was predicted computationally in this organism.

Identifier: PWY-5389
Synonyms: methylthiopropionate biosynthesis
Pathway class: Sulfur-Containing Secondary Compound Biosynthesis
Evidence: computational

Summary:
Supporting evidence for this pathway in Arabidopsis thaliana col: This pathway is on the list of Accept-If-Predicted Pathways, which includes pathways that are present widely throughout the plant kingdom. 

Summary from MetaCyc:

General Background

3-Methylthiopropanoate is produced by several routes: (i) catabolism of methionine [PMID 479166], (ii) demethylation of dimethylsulfoniopropionate in bacteria [PMID 8899985] or (iii) a shunt route of the 3-methylthiopropanoate biosynthesis.

In the latter route, represented here, 1,2-dihydroxy-3-keto-5-methylthiopentene is oxidized to formate and 3-methylthioproprionate. The purpose of this shunt route, also known as the off-pathway reaction of methionine salvage, is yet unknown; it has been postulated that it might provide a mechanism for regulating methionine levels in vivo [PMID 11371200].

The enzyme responsible for the formation of 3-(methylthio)propanoate is acireductone dioxygenase. This enzyme has been found in a number of species and has been shown to be involved in the catalysis of two reactions: the Fe2+-dependent conversion of 1,2-dihydroxy-5-(methylthio)pent-1-en-3-one into 4-(methylthio)-2-oxobutanoate (EC 1.13.11.53) and the Ni2+-dependent conversion of the same substrate into 3-(methylthio)propanoate (EC 1.13.11.54) [PMID 16989860]. This enzyme has been characterized for Klebsiella pneumoniae (see acireductone dioxygenase [Ni(II)-requiring]) and in rice. The latter was shown to catalyze mostly the Fe2+-acireductone dioxygenase step. Indeed, this enzyme appears to have a preference for Fe2+ rather than Ni2+ suggesting it might be involved mostly in the S-methyl-5-thio-α-D-ribose 1-phosphate degradation rather than the shunt pathway producing the cytotoxic compound 3-S-methylthiopropionate [PMID 16297065].

This Pathway in Plants:

In plants, the production of 3-methylthiopropionate remains uncertain. The compound is cytotoxic to plant cells and has been reported in leaves of cassava infected by Xanthomonas campestris as a blight-inducing toxin. It is known to be produced by phytopathogens and by soil microorganisms, and to affect the growth of plant seedlings [PMID 12715879].

Steps:
1. 1,2-dihydroxy-5-(methylthio)pent-1-en-3-one + oxygen => H+ + 3-(methylthio)propanoate + formate + carbon monoxide (EC 1.13.11.53; R146-RXN)
   enzyme: 1,2-dihydroxy-5-(methylthio)pent-1-en-3-one:oxygen oxidoreductase (formate- and CO-forming), encoded by AT2G26400.2; evidence: computational
   enzyme: acireductone dioxygenase (Ni2+-requiring), encoded by AT4G14716.1; evidence: computational

Genes (2): ARD3, ARD1
